Organism: Micromonas commoda
Source: MapMan bin assignment (PLAZA 5.0)

Phospholipid flippase complex (3):
MCO05G192, MCO06G254, MCO14G238

MapMan bin: Solute transport > primary active transport > P-type ATPase superfamily > P4 family
Identifier: 24.1.2.4
Parent bin: Solute transport > primary active transport > P-type ATPase superfamily
Child terms with annotated genes: Solute transport > primary active transport > P-type ATPase superfamily > P4 family > phospholipid flippase complex (3)
